C5-Branched dibasic acid metabolism - Aeromicrobium sp. A1-2
KEGG pathway aeb00660
Organism: Aeromicrobium sp. A1-2 (Prokaryotes > Bacteria > Actinomycetota > Aeromicrobium)
Projected from a reference pathway through KEGG orthologs, so not all of it need apply to this organism.
Class: Metabolism > Carbohydrate metabolism

[Isoleucine biosynthesis, pyruvate => 2-oxobutanoate (module M00535, partly present)]
Step 1: Pyruvate => (R)-2-Methylmalate. Reaction R07399. No gene is listed for this step.
Step 2: (R)-2-Methylmalate <=> 2-Methylmaleate. (R)-2-Methylmalate <=> 2-Methylmaleate + H2O (R03896, EC 4.2.1.35). Catalysed by 3-isopropylmalate/(R)-2-methylmalate dehydratase large subunit: leuC (C6I20_04715); 3-isopropylmalate/(R)-2-methylmalate dehydratase small subunit: leuD (C6I20_04720).
Step 3: 2-Methylmaleate <=> D-erythro-3-Methylmalate. 2-Methylmaleate + H2O <=> D-erythro-3-Methylmalate (R03898, EC 4.2.1.35). Catalysed by 3-isopropylmalate/(R)-2-methylmalate dehydratase large subunit: leuC; 3-isopropylmalate/(R)-2-methylmalate dehydratase small subunit: leuD.
Step 4: D-erythro-3-Methylmalate <=> 2-Oxobutanoate. 2-Oxobutanoate + CO2 + NADH + H+ <=> D-erythro-3-Methylmalate + NAD+ (R00994, EC 1.1.1.85). Catalysed by 3-isopropylmalate dehydrogenase: C6I20_09925.

[Further reactions]
  Pyruvate => (S)-2-Acetolactate. (S)-2-Acetolactate + CO2 <=> 2 Pyruvate (R00226, EC 2.2.1.6). Catalysed by acetolactate synthase I/II/III large subunit: C6I20_02395, C6I20_09965; acetolactate synthase I/III small subunit: C6I20_09960.
  Propanoyl-CoA + Glyoxylate <=> L-erythro-3-Methylmalyl-CoA (R00934, EC 4.1.3.24). Catalysed by malyl-CoA/(S)-citramalyl-CoA lyase: C6I20_10755.
  L-erythro-3-Methylmalyl-CoA <=> 2-Methylfumaryl-CoA. L-erythro-3-Methylmalyl-CoA <=> 2-Methylfumaryl-CoA + H2O (R05076, EC 4.2.1.148). Catalysed by 2-methylfumaryl-CoA hydratase: C6I20_02560.
  Itaconate <=> Itaconyl-CoA. ATP + Itaconate + CoA <=> ADP + Orthophosphate + Itaconyl-CoA (R02404, EC 6.2.1.5). Catalysed by succinyl-CoA synthetase alpha subunit: C6I20_01970; succinyl-CoA synthetase beta subunit: C6I20_01965.
  (3S)-Citramalyl-CoA <=> Pyruvate. (3S)-Citramalyl-CoA <=> Acetyl-CoA + Pyruvate (R00237, EC 4.1.3.25). Catalysed by malyl-CoA/(S)-citramalyl-CoA lyase: C6I20_10755.
